Nutrient uptake > nitrogen assimilation > ammonium assimilation > glutamate synthase activities
Elaeis guineensis, MapMan bin assignment (PLAZA 5.0)

Identifier: 25.1.4.2
Parent bin: Nutrient uptake > nitrogen assimilation > ammonium assimilation
Child terms with annotated genes: Nutrient uptake > nitrogen assimilation > ammonium assimilation > glutamate synthase activities > Fd-dependent glutamate synthase (Fd-GOGAT) (2); Nutrient uptake > nitrogen assimilation > ammonium assimilation > glutamate synthase activities > NADH-dependent glutamate synthase (NADH-GOGAT) (1)

Nutrient uptake > nitrogen assimilation > ammonium assimilation > glutamate synthase activities > Fd-dependent glutamate synthase (Fd-GOGAT) (2):
p5.00_sc00022_p0073 p5.00_sc00032_p0041

Nutrient uptake > nitrogen assimilation > ammonium assimilation > glutamate synthase activities > NADH-dependent glutamate synthase (NADH-GOGAT) (1):
- p5.00_sc00126_p0025
